Organism: Daucus carota
Source: MapMan bin assignment (PLAZA 5.0)

Protein (1):
DCAR_012816

Protein (1):
DCAR_018495

Deubiquitinase (4):
DCAR_016904, DCAR_013468, DCAR_020674, DCAR_020675

Factor (1):
DCAR_005393

MapMan bin: DNA damage response > nucleotide excision repair (NER) > transcription-coupled nucleotide excision repair (TC-NER)
Identifier: 14.6.2
Parent bin: DNA damage response > nucleotide excision repair (NER)
Child terms with annotated genes: DNA damage response > nucleotide excision repair (NER) > transcription-coupled nucleotide excision repair (TC-NER) > DNA repair protein (CSA) (1); DNA damage response > nucleotide excision repair (NER) > transcription-coupled nucleotide excision repair (TC-NER) > DNA repair protein (CSB/ERCC6) (1); DNA damage response > nucleotide excision repair (NER) > transcription-coupled nucleotide excision repair (TC-NER) > deubiquitinase (UBP12-13) (4); DNA damage response > nucleotide excision repair (NER) > transcription-coupled nucleotide excision repair (TC-NER) > DNA repair factor (UVSSA) (1)
